Organism: Flavobacterium degerlachei. Proteins placed by automatic annotation (unreviewed entries).

Member: glutathione gamma-glutamate hydrolase (EC 3.4.19.13); gamma-glutamyltransferase (EC 2.3.2.2). Genes: SAMN05444338_110100 (A0A1H3BRQ6)
  glutathione + H2O = L-cysteinylglycine + L-glutamate [RHEA:28807]
  an N-terminal (5-L-glutamyl)-[peptide] + an alpha-amino acid = 5-L-glutamyl amino acid + an N-terminal L-alpha-aminoacyl-[peptide] [RHEA:23904]
  an S-substituted glutathione + H2O = an S-substituted L-cysteinylglycine + L-glutamate [RHEA:59468]
Member: glutathione gamma-glutamate hydrolase (EC 3.4.19.13); gamma-glutamyltransferase (EC 2.3.2.2). Genes: SAMN05444338_110101 (A0A1H3BST1)
  an S-substituted glutathione + H2O = an S-substituted L-cysteinylglycine + L-glutamate [RHEA:59468]
  an N-terminal (5-L-glutamyl)-[peptide] + an alpha-amino acid = 5-L-glutamyl amino acid + an N-terminal L-alpha-aminoacyl-[peptide] [RHEA:23904]
  glutathione + H2O = L-cysteinylglycine + L-glutamate [RHEA:28807]

Pathway: glutathione metabolism (sulfur metabolism) in Flavobacterium degerlachei.
